Thiamine diphosphate biosynthesis in Sphingobium fluviale

Class: Cofactor biosynthesis. Proteins placed by automatic annotation (unreviewed entries).

Sub-pathway: thiamine phosphate from 4-amino-2-methyl-5-diphosphomethylpyrimidine and 4-methyl-5-(2-phosphoethyl)-thiazole
Step 1 of 1: thiamine phosphate synthase (EC 2.5.1.3). Genes: thiE (EQG66_02210, A0A4Q1KNJ7)
  4-methyl-5-(2-phosphooxyethyl)-thiazole + 4-amino-2-methyl-5-(diphosphooxymethyl)pyrimidine + H(+) = thiamine phosphate + diphosphate [RHEA:22328]
  2-[(2R,5Z)-2-carboxy-4-methylthiazol-5(2H)-ylidene]ethyl phosphate + 4-amino-2-methyl-5-(diphosphooxymethyl)pyrimidine + 2 H(+) = thiamine phosphate + CO2 + diphosphate [RHEA:47844]
  2-(2-carboxy-4-methylthiazol-5-yl)ethyl phosphate + 4-amino-2-methyl-5-(diphosphooxymethyl)pyrimidine + 2 H(+) = thiamine phosphate + CO2 + diphosphate [RHEA:47848]

Sub-pathway: thiamine diphosphate from thiamine phosphate
Step 1 of 1: thiamine-phosphate kinase (EC 2.7.4.16). Genes: thiL (EQG66_04295, A0A4Q1KIY2)
  thiamine phosphate + ATP = thiamine diphosphate + ADP [RHEA:15913]

Not placed at a step:
Member: phosphomethylpyrimidine synthase (EC 4.1.99.17). Genes: thiC (EQG66_02450, A0A4V1N3X8)
  5-amino-1-(5-phospho-beta-D-ribosyl)imidazole + S-adenosyl-L-methionine = 4-amino-2-methyl-5-(phosphooxymethyl)pyrimidine + CO + 5'-deoxyadenosine + formate + L-methionine + 3 H(+) [RHEA:24840]
Member: thiazole synthase (EC 2.8.1.10). Genes: thiS (EQG66_03875, A0A4V1N410)
  [ThiS sulfur-carrier protein]-C-terminal-Gly-aminoethanethioate + 2-iminoacetate + 1-deoxy-D-xylulose 5-phosphate = [ThiS sulfur-carrier protein]-C-terminal Gly-Gly + 2-[(2R,5Z)-2-carboxy-4-methylthiazol-5(2H)-ylidene]ethyl phosphate + 2 H2O + H(+) [RHEA:26297]
Other members. Genes: thiD (EQG66_12985, A0A4Q1KGW7)
